TCA cycle in Syntrophobacter fumaroxidans MPOB

Genome GCF_000014965.1 (Thermodesulfobacteriota); 13 of 16 orthologous groups present.

- GltA, Citrate synthase (COG0372; EC 2.3.3.16): SFUM_RS07945 (WP_011698392.1, 396 aa), SFUM_RS10890 (WP_011698957.1, 397 aa)
- AcnA, Aconitase A (COG1048; EC 4.2.1.3): SFUM_RS10895 (WP_011698958.1, 645 aa)
- Icd, Isocitrate dehydrogenase (COG0538; EC 1.1.1.42): SFUM_RS20110 (WP_011700681.1, 411 aa)
- LeuB, Isocitrate dehydrogenase (COG0473; EC 1.1.1.42): SFUM_RS15495 (WP_011699827.1, 357 aa)
- SucA, 2-oxoglutarate dehydrogenase complex, dehydrogenase (E1) component (COG0567; EC 1.2.4.2): SFUM_RS18320 (WP_011700342.1, 901 aa)
- SucD, Succinyl-CoA synthetase, alpha subunit (COG0074; EC 6.2.1.5): SFUM_RS08795 (WP_011698559.1, 293 aa)
- SucC, Succinyl-CoA synthetase, beta subunit (COG0045; EC 6.2.1.5): SFUM_RS08800 (WP_011698560.1, 388 aa)
- SdhA, Succinate dehydrogenase, flavoprotein subunit (COG1053; EC 1.3.5.1): SFUM_RS00905 (WP_041441273.1, 561 aa), SFUM_RS05460 (WP_011697913.1, 634 aa), SFUM_RS07500 (WP_011698307.1, 493 aa), SFUM_RS10350 (WP_011698852.1, 619 aa), SFUM_RS10885 (WP_011698956.1, 574 aa), SFUM_RS11515 (WP_011699075.1, 610 aa), SFUM_RS21105 (WP_011700873.1, 555 aa)
- SdhB/FrdB, Succinate dehydrogenase, Fe-S protein subunit (COG0479; EC 1.3.5.1): SFUM_RS00900 (WP_011697048.1, 220 aa), SFUM_RS10345 (WP_011698851.1, 255 aa), SFUM_RS10880 (WP_011698955.1, 237 aa)
- TtdA, Fumarate hydratase class I, N-terminal domain (COG1951; EC 4.2.1.2): SFUM_RS12085 (WP_011699186.1, 538 aa)
- FumA, Fumarate hydratase class I, C-terminal domain (COG1838; EC 4.2.1.2): SFUM_RS12085 (WP_011699186.1, 538 aa)
- FumC, Fumarase hydratase, class II (COG0114; EC 4.2.1.2): SFUM_RS10875 (WP_011698954.1, 459 aa)
- Mdh, Malate dehydrogenase (COG0039; EC 1.1.1.37): SFUM_RS02360 (WP_011697333.1, 329 aa)
Not found in this genome: AcnB (COG1049), IcdM (COG2838), AllD (COG2055)
